Organism: Eragrostis curvula
Source: MapMan bin assignment (PLAZA 5.0)

Transporter (1):
EJB05_19113

MapMan bin: Carbohydrate metabolism > sucrose metabolism > translocation
Identifier: 3.1.3
Parent bin: Carbohydrate metabolism > sucrose metabolism
Child terms with annotated genes: Carbohydrate metabolism > sucrose metabolism > translocation > sucrose transporter (1)
